Organism: Streptococcus agalactiae 2603V/R. Proteins placed by automatic annotation (unreviewed entries).

Other members. Genes: gloA (SAG1478, Q8DYK2)

Pathway: methylglyoxal degradation (secondary metabolite metabolism) in Streptococcus agalactiae 2603V/R.
